# Pentose and glucuronate interconversions - Catellatospora sp. IY07-71
KEGG pathway cati00040
Organism: Catellatospora sp. IY07-71 (Prokaryotes > Bacteria > Actinomycetota > Catellatospora)
Projected from a reference pathway through KEGG orthologs, so not all of it need apply to this organism.
Class: Metabolism > Carbohydrate metabolism

## Glucuronate degradation, glucuronate => pyruvate + glyceraldehyde-3P (module M00061, complete in this genome)
Step 1: D-Glucuronate <=> D-Fructuronate (R01482, EC 5.3.1.12). Catalysed by glucuronate isomerase: uxaC (CS0771_20190).
Step 2: D-Fructuronate <=> D-Mannonate. D-Mannonate + NAD+ <=> D-Fructuronate + NADH + H+ (R02454, EC 1.1.1.57). Catalysed by fructuronate reductase: uxuB (CS0771_20210).
Step 3: D-Mannonate <=> 2-Dehydro-3-deoxy-D-gluconate. D-Mannonate <=> 2-Dehydro-3-deoxy-D-gluconate + H2O (R05606, EC 4.2.1.8). Catalysed by mannonate dehydratase: rspA (CS0771_41240).
Step 4: 2-Dehydro-3-deoxy-D-gluconate <=> 2-Dehydro-3-deoxy-6-phospho-D-gluconate. ATP + 2-Dehydro-3-deoxy-D-gluconate <=> ADP + 2-Dehydro-3-deoxy-6-phospho-D-gluconate (R01541, EC 2.7.1.45). Catalysed by 2-dehydro-3-deoxygluconokinase: CS0771_35600.
Step 5: 2-Dehydro-3-deoxy-6-phospho-D-gluconate <=> Pyruvate + D-Glyceraldehyde 3-phosphate. 2-Dehydro-3-deoxy-6-phospho-D-gluconate <=> D-Glyceraldehyde 3-phosphate + Pyruvate (R05605, EC 4.1.2.14). Catalysed by 2-dehydro-3-deoxyphosphogluconate aldolase / (4S)-4-hydroxy-2-oxoglutarate aldolase: eda (CS0771_35590).

## Further reactions
UDP-glucose <=> UDP-glucuronate. UDP-glucose + H2O + 2 NAD+ <=> UDP-glucuronate + 2 NADH + 2 H+ (R00286, EC 1.1.1.22). Catalysed by UDPglucose 6-dehydrogenase: CS0771_04870, CS0771_29330.
D-Xylulose <=> D-Xylulose 5-phosphate. ATP + D-Xylulose <=> ADP + D-Xylulose 5-phosphate (R01639, EC 2.7.1.17). Catalysed by xylulokinase: xylB (CS0771_20360).
Pectin => Pectate. Pectin + n H2O <=> n Methanol + Pectate (R02362, EC 3.1.1.11). Catalysed by pectinesterase: CS0771_76680.
D-Glucose 1-phosphate => UDP-glucose. UTP + D-Glucose 1-phosphate <=> Diphosphate + UDP-glucose (R00289, EC 2.7.7.9). Catalysed by UTP--glucose-1-phosphate uridylyltransferase: CS0771_17860.
D-Galacturonate <=> D-Tagaturonate (R01983, EC 5.3.1.12). Catalysed by glucuronate isomerase: uxaC.
L-Xylulose <=> L-Xylulose 1-phosphate. ATP + L-Xylulose <=> ADP + L-Xylulose 1-phosphate (R01902, EC 2.7.1.5). Catalysed by rhamnulokinase: CS0771_58120.
L-Xylulose <=> L-Lyxose (R01906, EC 5.3.1.-). Catalysed by L-rhamnose isomerase / sugar isomerase: rhaA (CS0771_58140).
2,5-Dioxopentanoate => 2-Oxoglutarate. 2,5-Dioxopentanoate + NADP+ + H2O <=> 2-Oxoglutarate + NADPH + H+ (R00264, EC 1.2.1.26). Catalysed by 2,5-dioxopentanoate dehydrogenase: CS0771_69910.
2,5-Dioxopentanoate => 2-Oxoglutarate. 2,5-Dioxopentanoate + NAD+ + H2O <=> 2-Oxoglutarate + NADH + H+ (R11768, EC 1.2.1.-). Catalysed by alpha-ketoglutaric semialdehyde dehydrogenase: CS0771_39170.
D-Xylose <=> D-Xylulose (R01432, EC 5.3.1.5). Catalysed by xylose isomerase: xylA (CS0771_50880).
Xylitol => D-Xylose. Xylitol + Oxygen <=> D-Xylose + Hydrogen peroxide (R07152, EC 1.1.3.41). Catalysed by alditol oxidase: xyoA (CS0771_38420).
Pectate => 4-(4-Deoxy-alpha-D-gluc-4-enuronosyl)-D-galacturonate. Pectate <=> 4-(4-Deoxy-alpha-D-gluc-4-enuronosyl)-D-galacturonate + Pectate (R02361, EC 4.2.2.2). Catalysed by pectate lyase: CS0771_49500, CS0771_62740, CS0771_68410, pel (CS0771_20230), CS0771_20240, CS0771_20260, CS0771_26150, CS0771_26160, CS0771_28800; pectate lyase: CS0771_68980.
2-Dehydro-3-deoxy-D-gluconate <=> (4S)-4,6-Dihydroxy-2,5-dioxohexanoate. 2-Dehydro-3-deoxy-D-gluconate + NAD+ <=> (4S)-4,6-Dihydroxy-2,5-dioxohexanoate + NADH + H+ (R01542, EC 1.1.1.127). Catalysed by 2-dehydro-3-deoxy-D-gluconate 5-dehydrogenase: kduD (CS0771_59270).
D-Ribulose 5-phosphate <=> D-Xylulose 5-phosphate (R01529, EC 5.1.3.1). Catalysed by ribulose-phosphate 3-epimerase: rpe (CS0771_37140).
D-Ribitol 5-phosphate <=> D-Ribulose 5-phosphate. D-Ribitol 5-phosphate + NADP+ <=> D-Ribulose 5-phosphate + NADPH + H+ (R01525, EC 1.1.1.405). Catalysed by ribitol-5-phosphate 2-dehydrogenase (NADP+) / D-ribitol-5-phosphate cytidylyltransferase: CS0771_15200.
D-Ribulose <=> D-Ribulose 5-phosphate. ATP + D-Ribulose <=> ADP + D-Ribulose 5-phosphate (R01526, EC 2.7.1.16). Catalysed by L-ribulokinase: araB (CS0771_52840).
L-Arabinose <=> L-Ribulose (R01761, EC 5.3.1.4). Catalysed by L-arabinose isomerase: araA (CS0771_52780).
L-Ribulose <=> L-Ribulose 5-phosphate. ATP + L-Ribulose <=> ADP + L-Ribulose 5-phosphate (R02439, EC 2.7.1.16). Catalysed by L-ribulokinase: araB.
L-Ribulose 5-phosphate <=> D-Xylulose 5-phosphate (R05850, EC 5.1.3.4). Catalysed by L-ribulose-5-phosphate 4-epimerase: araD (CS0771_52830).
D-Ribitol 5-phosphate <=> CDP-ribitol. CTP + D-Ribitol 5-phosphate <=> Diphosphate + CDP-ribitol (R02921, EC 2.7.7.40). Catalysed by ribitol-5-phosphate 2-dehydrogenase (NADP+) / D-ribitol-5-phosphate cytidylyltransferase: CS0771_15200.

## Modules complete in this genome
Glucuronate degradation, glucuronate => pyruvate + glyceraldehyde-3P (M00061)
